AGORA2 Bradyrhizobium japonicum WSM2793: Purine synthesis
Organism: Bradyrhizobium japonicum WSM2793
11 reactions and 13 genes.

1. adenylsuccinate lyase, EC 4.3.2.2
   N6-(1,2-Dicarboxyethyl)-AMP ⇌ AMP + Fumarate  (cytosol)
   Genes: A3AS_RS0105325

2. adenylosuccinate lyase, EC 4.3.2.2
   (S)-2-[5-Amino-1-(5-phospho-D-ribosyl)imidazole-4-carboxamido]succinate ⇌ 5-Amino-1-(5-Phospho-D-ribosyl)imidazole-4-carboxamide + Fumarate  (cytosol)
   Genes: A3AS_RS0105325

3. Phosphoribosylaminoimidazolecarboxamide Formyltransferase, EC 2.1.2.3
   10-Formyltetrahydrofolate + 5-Amino-1-(5-Phospho-D-ribosyl)imidazole-4-carboxamide ⇌ 5-Formamido-1-(5-phospho-D-ribosyl)imidazole-4-carboxamide + 5,6,7,8-Tetrahydrofolate  (cytosol)
   Genes: 1038866.3.5459_12.peg

4. IMP Cyclohydrolase, EC 2.1.2.3, 3.5.4.10
   H2O + IMP ⇌ 5-Formamido-1-(5-phospho-D-ribosyl)imidazole-4-carboxamide  (cytosol)
   Genes: 1038866.3.5459_12.peg

5. Glutamine Phosphoribosyldiphosphate Amidotransferase, EC 2.4.2.14
   L-glutamine + H2O + 5-Phospho-alpha-D-ribose 1-diphosphate → L-glutamate + Diphosphate + 5-Phospho-beta-D-ribosylamine  (cytosol)
   Genes: 1038866.3.4146.peg

6. phosphoribosylglycinamide synthetase, EC 6.3.4.13
   ATP + Glycine + 5-Phospho-beta-D-ribosylamine → ADP + N1-(5-Phospho-D-ribosyl)glycinamide + H+ + phosphate  (cytosol)
   Genes: 1038866.3.487.peg

7. phosphoribosylglycinamide formyltransferase, irreversible, EC 2.1.2.2
   10-Formyltetrahydrofolate + N1-(5-Phospho-D-ribosyl)glycinamide → N2-Formyl-N1-(5-phospho-D-ribosyl)glycinamide + H+ + 5,6,7,8-Tetrahydrofolate  (cytosol)
   Genes: 1038866.3.4073_3.peg

8. Phosphoribosylformylglycinamidine Synthase, EC 6.3.5.3
   ATP + N2-Formyl-N1-(5-phospho-D-ribosyl)glycinamide + L-glutamine + H2O → ADP + 2-(Formamido)-N1-(5-phospho-D-ribosyl)acetamidine + L-glutamate + H+ + phosphate  (cytosol)
   Genes: 1038866.3.5101_5.peg or 1038866.3.5109_6.peg or 1038866.3.5111_7.peg

9. phosphoribosylaminoimidazole synthase, EC 6.3.3.1
   ATP + 2-(Formamido)-N1-(5-phospho-D-ribosyl)acetamidine → ADP + 5-amino-1-(5-phospho-D-ribosyl)imidazole + 2 H+ + phosphate  (cytosol)
   Genes: 1038866.3.4074_8.peg

10. Phosphoribosylaminoimidazole carboxylase, EC 4.1.1.21
   5-amino-1-(5-phospho-D-ribosyl)imidazole + ATP + Bicarbonate → 5-amino-1-(5-phospho-D-ribosyl)imidazole-4-carboxylate + ADP + H+ + phosphate  (cytosol)
   Genes: 1038866.3.3949_9.peg or 1038866.3.3950_22.peg

11. phosphoribosylaminoimidazolesuccinocarboxamide synthase, EC 6.3.2.6
   5-amino-1-(5-phospho-D-ribosyl)imidazole-4-carboxylate + L-aspartate + ATP → (S)-2-[5-Amino-1-(5-phospho-D-ribosyl)imidazole-4-carboxamido]succinate + ADP + H+ + phosphate  (cytosol)
   Genes: 1038866.3.2423_10.peg or 1038866.3.5112_10.peg